Organism: Kocuria rosea subsp. polaris. Proteins placed by automatic annotation (unreviewed entries).

Member: glucose-1-phosphate adenylyltransferase (EC 2.7.7.27). Genes: glgC (GY22_02250, A0A0A6VV89)
  alpha-D-glucose 1-phosphate + ATP + H(+) = ADP-alpha-D-glucose + diphosphate [RHEA:12120]
Member: maltokinase (EC 2.7.1.175). Genes: glgB (GY22_08790, A0A0A6VU98)
  D-maltose + ATP = alpha-maltose 1-phosphate + ADP + H(+) [RHEA:31915]

Pathway: glycogen biosynthesis (glycan biosynthesis) in Kocuria rosea subsp. polaris.
